Dorso-ventral axis formation - Cynoglossus semilaevis (tongue sole)
KEGG pathway csem04320
Organism: Cynoglossus semilaevis (tongue sole) (Eukaryotes > Animals > Fishes > other Teleostei)
Derived from the reference map by orthology, which does not show that the pathway is active here.
Class: Organismal Systems > Development and regeneration

Interactions and regulation (reference wiring, genes placed by orthology):
* Key: -> activation, -| inhibition, => induced expression, =| repressed expression, --- binding, -+- dissociation, ..> indirect effect, -/- lost interaction, ... state change.
* egfra/103377298 [EGFR] -> grb2b
* sos2/sos1 --- grb2b
* kras/103392975 [KRAS] --- grb2b
* kras/103392975 [KRAS] -> braf
* braf phosphorylates map2k1
* map2k1 phosphorylates mapk3/103397828 [ERK]
* mapk3/103397828 [ERK] phosphorylates 103377680 [ETS1]/103377686 [ETS1]/103391671 [ETS1]
* mapk3/103397828 [ERK] -| etv6/etv7

Genes:
* piwil2 (103398089): piwi-like protein 2 [K02156]
* piwil1 (103398789): piwi-like protein 1 [K02156]
* notch1a (103390439): LOW QUALITY PROTEIN: neurogenic locus notch homolog protein 1-like [K02599]
* 103396955: LOW QUALITY PROTEIN: neurogenic locus notch homolog protein 1-like [K02599]
* cpeb3 (103387485): cytoplasmic polyadenylation element-binding protein [K02602]
* 103391469: cytoplasmic polyadenylation element-binding protein [K02602]
* cpeb4b (103394841): cytoplasmic polyadenylation element-binding protein [K02602]
* cpeb1b (103398431): cytoplasmic polyadenylation element-binding protein [K02602]
* 103377680: protein c-ets-1-B isoform X1 [K02678]
* 103377686: transforming protein p68/c-ets-1-like [K02678]
* 103391671: protein c-ets-1-B-like [K02678]
* sos2 (103380955): son of sevenless homolog 2 isoform X3 [K03099]
* sos1 (103383302): son of sevenless homolog 1 [K03099]
* etv6 (103382979): LOW QUALITY PROTEIN: transcription factor ETV6 [K03211]
* etv7 (103384407): transcription factor ETV7 isoform X1 [K03211]
* 103377298: melanoma receptor tyrosine-protein kinase-like [K04361; EC 2.7.10.1]
* egfra (103396351): epidermal growth factor receptor isoform X1 [K04361; EC 2.7.10.1]
* grb2b (103393705): growth factor receptor-bound protein 2 isoform X1 [K04364]
* braf (103383021): serine/threonine-protein kinase B-raf [K04365; EC 2.7.11.1]
* map2k1 (103380238): dual specificity mitogen-activated protein kinase kinase 1 [K04368; EC 2.7.12.2]
* mapk3 (103393219): mitogen-activated protein kinase 1-like [K04371; EC 2.7.11.24]
* 103397828: LOW QUALITY PROTEIN: mitogen-activated protein kinase 1-like [K04371; EC 2.7.11.24]
* kras (103380146): GTPase KRas isoform X1 [K07827]
* 103392975: GTPase HRas-like [K07827]
* notch2 (103376711): Notch 2 [K20994]
* notch3 (103392505): Notch 3 [K20995]
